MapMan bin: Protein translocation > chloroplast > inner envelope TIC translocation system > AAA-ATPase motor complex
Species: Brassica rapa
Database: MapMan bin assignment (PLAZA 5.0)
Identifier: 23.1.3.4
Parent bin: Protein translocation > chloroplast > inner envelope TIC translocation system
Child terms with annotated genes: Protein translocation > chloroplast > inner envelope TIC translocation system > AAA-ATPase motor complex > FtsH12-FtsHi subcomplex (3); Protein translocation > chloroplast > inner envelope TIC translocation system > AAA-ATPase motor complex > regulatory component YCF2 (11); Protein translocation > chloroplast > inner envelope TIC translocation system > AAA-ATPase motor complex > malate dehydrogenase component (1)

Protein translocation > chloroplast > inner envelope TIC translocation system > AAA-ATPase motor complex > FtsH12-FtsHi subcomplex (3):
BraA06t26072Z, BraA05t22148Z, BraA05t23140Z

Protein translocation > chloroplast > inner envelope TIC translocation system > AAA-ATPase motor complex > regulatory component YCF2 (11):
BraSC103t45415Z, BraSC103t45439Z, BraSC103t45491Z, BraSC138t45546Z, BraSC143t45643Z, BraSC143t45672Z, BraSC179t45786Z, BraSC25t45893Z, BraSC25t45894Z, BraSC59t46524Z, BraSC59t46563Z

Protein translocation > chloroplast > inner envelope TIC translocation system > AAA-ATPase motor complex > malate dehydrogenase component (1):
- BraA06t25096Z
